A KEGG organism pathway
Organism: Yersinia aleksiciae (Prokaryotes > Bacteria > Enterobacteria > Yersinia)
Genes are placed on KEGG's reference pathway by orthology. The organism may not use every step.

[Reaction sequence 1]
1) L-Glutamate => N-Acetyl-L-glutamate. Acetyl-CoA + L-Glutamate <=> CoA + N-Acetyl-L-glutamate (R00259, EC 2.3.1.1). Catalysed by amino-acid N-acetyltransferase: ACZ76_04775.
2) N-Acetyl-L-glutamate => N-Acetyl-L-glutamate 5-phosphate. ATP + N-Acetyl-L-glutamate <=> ADP + N-Acetyl-L-glutamate 5-phosphate (R02649, EC 2.7.2.8). Catalysed by acetylglutamate kinase: ACZ76_09765.
3) N-Acetyl-L-glutamate 5-phosphate => N-Acetyl-L-glutamate 5-semialdehyde. N-Acetyl-L-glutamate 5-semialdehyde + Orthophosphate + NADP+ <=> N-Acetyl-L-glutamate 5-phosphate + NADPH + H+ (R03443, EC 1.2.1.38). Catalysed by N-acetyl-gamma-glutamyl-phosphate reductase: ACZ76_09760.
4) N-Acetyl-L-glutamate 5-semialdehyde => N-Acetylornithine. N-Acetylornithine + 2-Oxoglutarate <=> N-Acetyl-L-glutamate 5-semialdehyde + L-Glutamate (R02283, EC 2.6.1.11). Catalysed by acetylornithine/N-succinyldiaminopimelate aminotransferase: argD (ACZ76_07925).
5) N-Acetylornithine => L-Ornithine. N-Acetylornithine + H2O <=> Acetate + L-Ornithine (R00669, EC 3.5.1.16). Catalysed by acetylornithine deacetylase: ACZ76_09755.

[Reaction sequence 2]
1) Carbamoyl phosphate + L-Ornithine => L-Citrulline. Carbamoyl phosphate + L-Ornithine <=> Orthophosphate + L-Citrulline (R01398, EC 2.1.3.3). Catalysed by ornithine carbamoyltransferase: ACZ76_11725.
2) L-Citrulline + L-Aspartate => N-(L-Arginino)succinate. ATP + L-Citrulline + L-Aspartate <=> AMP + Diphosphate + N-(L-Arginino)succinate (R01954, EC 6.3.4.5). Catalysed by argininosuccinate synthase: ACZ76_01530.
3) N-(L-Arginino)succinate => L-Arginine + Fumarate. N-(L-Arginino)succinate <=> Fumarate + L-Arginine (R01086, EC 4.3.2.1). Catalysed by argininosuccinate lyase: ACZ76_09770.

[Further reactions]
N-Acetyl-L-citrulline => L-Citrulline. N-Acetyl-L-citrulline + H2O <=> Acetate + L-Citrulline (R09107, EC 3.5.1.16). Catalysed by acetylornithine deacetylase: ACZ76_09755.
Ammonia => L-Glutamine. ATP + L-Glutamate + Ammonia <=> ADP + Orthophosphate + L-Glutamine (R00253, EC 6.3.1.2). Catalysed by glutamine synthetase: glnA (ACZ76_09190).
L-Glutamate <=> Ammonia. L-Glutamate + NADP+ + H2O <=> 2-Oxoglutarate + Ammonia + NADPH + H+ (R00248, EC 1.4.1.4). Catalysed by glutamate dehydrogenase (NADP+): ACZ76_08420.
L-Arginine <=> L-Citrulline. L-Arginine + H2O <=> L-Citrulline + Ammonia (R00552, EC 3.5.3.6). Catalysed by arginine deiminase: ACZ76_11870.
L-Glutamine => Ammonia. L-Glutamine + H2O <=> L-Glutamate + Ammonia (R00256, EC 3.5.1.2). Catalysed by glutaminase: ACZ76_17500, ACZ76_05355.
Urea => Ammonia + HCO3-. Urea + 2 H2O <=> HCO3- + 2 Ammonia (R13420, EC 3.5.1.5). Catalysed by urease subunit alpha: ureC (ACZ76_04295); urease subunit beta: ureB (ACZ76_04300); urease subunit gamma: ACZ76_04305.
2-Oxoglutarate => L-Glutamate. L-Alanine + 2-Oxoglutarate <=> Pyruvate + L-Glutamate (R00258, EC 2.6.1.2). Catalysed by alanine-synthesizing transaminase: ACZ76_15485.
2-Oxoglutarate => L-Glutamate. L-Aspartate + 2-Oxoglutarate <=> Oxaloacetate + L-Glutamate (R00355, EC 2.6.1.1). Catalysed by aspartate aminotransferase: ACZ76_16615.

This pathway is Arginine biosynthesis - Yersinia aleksiciae.
KEGG pathway yak00220
Class: Metabolism > Amino acid metabolism

[Modules complete in this genome]
Ornithine biosynthesis, glutamate => ornithine (M00028)
Arginine biosynthesis, ornithine => arginine (M00844)
